Gut microbiome atlas model msp_0857: Vitamin B6 metabolism
Organism: unclassified Muribaculaceae (metagenomic species pangenome msp_0857)
7 reactions.
The model file names no subsystems; reactions are grouped by the subsystem or pathway that their identifiers have in BiGG, VMH, KEGG or MetaCyc, so a group may be only a fragment of its pathway.

- ATP + Pyridoxal → ADP + Pyridoxal phosphate in the cytosol. ATP:pyridoxal 5'-phosphotransferase (EC 2.7.1.35), no gene assigned.
- NAD + 4-Phosphoerythronate ⇌ NADH + H+ + 2-Oxo-3-hydroxy-4-phosphobutanoate in the cytosol. 4-phospho-D-erythronate:NAD+ 2-oxidoreductase (EC 1.1.1.290), no gene assigned.
- 2-Oxoglutarate + 4-(Phosphonooxy)-threonine ⇌ L-Glutamate + 2-Oxo-3-hydroxy-4-phosphobutanoate in the cytosol. O-Phospho-4-hydroxy-L-threonine:2-oxoglutarate aminotransferase (EC 2.6.1.52), no gene assigned.
- H2O + 4-(Phosphonooxy)-threonine → Phosphate + H+ + 4-Hydroxy-L-threonine in the cytosol. O-Phospho-4-hydroxy-L-threonine phospho-lyase (adding water) (EC 4.2.3.1), no gene assigned.
- NAD + 4-(Phosphonooxy)-threonine ⇌ NADH + H+ + 2-Amino-3-oxo-4-phosphonooxybutyrate in the cytosol. NAD-dependent threonine 4-phosphate dehydrogenase (EC 1.1.1.262), no gene assigned.
- H+ + 2-Amino-3-oxo-4-phosphonooxybutyrate → CO2 + 3-Amino-2-oxopropyl phosphate in the cytosol. rxn05116, no gene assigned.
- 1-deoxy-D-xylulose5-phosphate + 3-Amino-2-oxopropyl phosphate → 2 H2O + Phosphate + 2 H+ + Pyridoxine phosphate in the cytosol. pyridoxine 5'-phosphate synthase (EC 2.6.99.2), no gene assigned.